Receptor: MC4R
Organism: Equus caballus

Ligands in cell-cell communication lists:
AGRP: listed by ConnectomeDB2025; inferred from the human pair; PMID 10318826, 11747427, 12815165, 9299416, 9311920, 9893984
ASIP (Agouti-signaling protein): listed by ConnectomeDB2025; inferred from the human pair; PMID 9058374
LCN2: listed by ConnectomeDB2025; inferred from the human pair; PMID 28273060
POMC: listed by ConnectomeDB2025; inferred from the human pair; PMID 10493100, 11101306, 12165561, 8884876